# Chromatin organisation > post-translational histone modification > histone deacetylation > HD1 histone deacetylase family > class-I histone deacetylase activities > HDA9-PWR deacetylation complex > component PWR

Organism: Setaria viridis
Source: MapMan bin assignment (PLAZA 5.0)

Genes assigned to this bin (2):
- LOC117849715 (uncharacterized LOC117849715)
- Sevir.7G014800

Identifier: 12.3.2.1.1.1.2
Parent bin: Chromatin organisation > post-translational histone modification > histone deacetylation > HD1 histone deacetylase family > class-I histone deacetylase activities > HDA9-PWR deacetylation complex
